Ubiquinone biosynthesis in Billgrantia gudaonensis

Class: Cofactor biosynthesis. Proteins placed by automatic annotation (unreviewed entries).

Member: chorismate lyase (EC 4.1.3.40). Genes: ubiC (SAMN04487954_10215, A0A1G8PBQ5)
  chorismate = 4-hydroxybenzoate + pyruvate [RHEA:16505]
Member: 4-hydroxybenzoate polyprenyltransferase (EC 2.5.1.39). Genes: ubiA (SAMN04487954_10216, A0A1G8P9S9)
  all-trans-octaprenyl diphosphate + 4-hydroxybenzoate = 4-hydroxy-3-(all-trans-octaprenyl)benzoate + diphosphate [RHEA:27782]
Member: 2-methoxy-6-polyprenyl-1,4-benzoquinol methylase (EC 2.1.1.201); demethylmenaquinone methyltransferase (EC 2.1.1.163). Genes: ubiE (SAMN04487954_103258, A0A1G8RLZ4)
  a 2-methoxy-6-(all-trans-polyprenyl)benzene-1,4-diol + S-adenosyl-L-methionine = a 5-methoxy-2-methyl-3-(all-trans-polyprenyl)benzene-1,4-diol + S-adenosyl-L-homocysteine + H(+) [RHEA:28286]
  a 2-demethylmenaquinol + S-adenosyl-L-methionine = a menaquinol + S-adenosyl-L-homocysteine + H(+) [RHEA:42640]
Member: 4-hydroxy-3-polyprenylbenzoate decarboxylase (EC 4.1.1.98). Genes: ubiD (SAMN04487954_103274, A0A1G8RND4)
  a 4-hydroxy-3-(all-trans-polyprenyl)benzoate + H(+) = a 2-(all-trans-polyprenyl)phenol + CO2 [RHEA:41680]
Member: 3-demethylubiquinol 3-O-methyltransferase (EC 2.1.1.64); 2-polyprenyl-6-hydroxyphenol methylase (EC 2.1.1.222). Genes: ubiG (SAMN04487954_10410, A0A1G8SIH2)
  a 3-demethylubiquinol + S-adenosyl-L-methionine = a ubiquinol + S-adenosyl-L-homocysteine + H(+) [RHEA:44380]
  a 3-(all-trans-polyprenyl)benzene-1,2-diol + S-adenosyl-L-methionine = a 2-methoxy-6-(all-trans-polyprenyl)phenol + S-adenosyl-L-homocysteine + H(+) [RHEA:31411]
Other members. Genes: SAMN04487954_102122 (A0A1G8PKP5), SAMN04487954_102121 (A0A1G8PL55), ubiT (SAMN04487954_102186, A0A1G8PT83), ubiU (SAMN04487954_102199, A0A1G8PUI0), ubiV (SAMN04487954_102198, A0A1G8PUI7), SAMN04487954_102311 (A0A1G8Q7D2), ubiJ (SAMN04487954_103259, A0A1G8RLJ5), ubiB (SAMN04487954_103260, A0A1G8RLX1), ubiK (SAMN04487954_11071, A0A1G8YCU5)
